Malonyl-CoA biosynthesis in Campylobacter sputorum subsp. sputorum

Class: Lipid metabolism. Proteins placed by automatic annotation (unreviewed entries).

Sub-pathway: malonyl-CoA from acetyl-CoA
Step 1 of 1: biotin carboxylase (EC 6.3.4.14). Genes: accC (NCTC12475_00605, A0A381DIG7)
  N(6)-biotinyl-L-lysyl-[protein] + hydrogencarbonate + ATP = N(6)-carboxybiotinyl-L-lysyl-[protein] + ADP + phosphate + H(+) [RHEA:13501]
Step 1 of 1: acetyl-CoA carboxytransferase (EC 2.1.3.15). Genes: accA (NCTC12475_00641, A0A381DIB2), accD (NCTC12475_01155, A0A381DJR7)
  N(6)-carboxybiotinyl-L-lysyl-[protein] + acetyl-CoA = N(6)-biotinyl-L-lysyl-[protein] + malonyl-CoA [RHEA:54728]
